One subsystem of Path2Models BMID000000141343, a genome-scale metabolic model of Delftia sp. (strain Cs1-4): 64 reactions and 110 genes.
The model assigns no subsystems; reactions are grouped by the KEGG pathway of their KEGG reaction, so a group may be only a fragment of its pathway. Arrows are two-way because the pipeline did not curate directions.

- H(+) + L-glutamine zwitterion + ADP + phosphate ⇌ NH4(+) + ATP + L-glutamate in the intracellular. L-Glutamate:ammonia ligase (ADP-forming) (EC 6.3.1.2), encoded by DelCs14_1613 or DelCs14_0508 or MetaCyc_GH2F_1638_MONOMER.
- H2O + NAD(+) + L-glutamate ⇌ H(+) + NADH(2-) + NH4(+) + 2-oxoglutarate in the intracellular. L-glutamate:NAD+ oxidoreductase (deaminating) (EC 1.4.1.2, 1.4.1.3, 1.4.1.4), encoded by DelCs14_0212 or DelCs14_1472 or DelCs14_0830 or DelCs14_1056 or DelCs14_1057 or DelCs14_3887.
- H2O + NADP(+) + L-glutamate ⇌ H(+) + NH4(+) + 2-oxoglutarate + NADPH in the intracellular. L-Glutamate:NADP+ oxidoreductase (deaminating) (EC 1.4.1.13, 1.4.1.2, 1.4.1.3, 1.4.1.4), encoded by DelCs14_0212 or DelCs14_1472 or DelCs14_0830 or DelCs14_1056 or DelCs14_1057 or DelCs14_3887 or MetaCyc_GH2F_1497_MONOMER or MetaCyc_GH2F_3701_MONOMER or MetaCyc_GH2F_212_MONOMER.
- 2-oxoglutarate + N(2)-acetyl-L-ornithine zwitterion ⇌ 2-acetamido-5-oxopentanoate + L-glutamate in the intracellular. N2-Acetyl-L-ornithine:2-oxoglutarate aminotransferase (EC 2.6.1.11), encoded by DelCs14_3102 or DelCs14_4508 or MetaCyc_GH2F_139_MONOMER or MetaCyc_GH2F_3154_MONOMER or MetaCyc_GH2F_4022_MONOMER or MetaCyc_GH2F_4583_MONOMER.
- H(+) + N-acetyl-L-gamma-glutamyl phosphate(3-) + NADPH ⇌ 2-acetamido-5-oxopentanoate + NADP(+) + phosphate in the intracellular. N-acetyl-L-glutamate-5-semialdehyde:NADP+ 5-oxidoreductase (phosphrylating) (EC 1.2.1.38), encoded by DelCs14_2535 or DelCs14_5656 or MetaCyc_GH2F_2582_MONOMER or MetaCyc_GH2F_5739_MONOMER.
- 2 H2O + (S)-1-pyrroline-5-carboxylate + NADP(+) ⇌ H(+) + NADPH + L-glutamate in the intracellular. (S)-1-pyrroline-5-carboxylate:NADP+ oxidoreductase (EC 1.5.1.12), encoded by DelCs14_0653 or MetaCyc_GH2F_670_MONOMER.
- H2O + L-glutamine zwitterion ⇌ NH4(+) + L-glutamate in the intracellular. L-Glutamine amidohydrolase (EC 1.4.1.13, 1.4.7.1, 3.5.1.2, 3.5.1.38, 4.3.3.6, 6.3.5.4, 6.3.5.5), encoded by DelCs14_0508 or DelCs14_1613 or MetaCyc_GH2F_515_MONOMER or MetaCyc_GH2F_1073_MONOMER or MetaCyc_GH2F_1947_MONOMER or MetaCyc_GH2F_3701_MONOMER.
- 2 H2O + (S)-1-pyrroline-5-carboxylate + NAD(+) ⇌ H(+) + NADH(2-) + L-glutamate in the intracellular. (S)-1-pyrroline-5-carboxylate:NAD+ oxidoreductase (EC 1.5.1.-, 1.5.1.12), encoded by DelCs14_0653.
- H(+) + CoA + N-acetyl-L-glutamate(2-) ⇌ acetyl-CoA(4-) + L-glutamate in the intracellular. acetyl-CoA:L-glutamate N-acetyltransferase (EC 2.1.4.1, 2.3.1.1), encoded by DelCs14_1114 or DelCs14_2238 or MetaCyc_GH2F_2285_MONOMER or MetaCyc_GH2F_1131_MONOMER.
- H(+) + N-acetylputrescinium + CoA ⇌ putrescine + acetyl-CoA(4-) in the intracellular. acetyl-CoA:putrescine N-acetyltransferase (EC 2.3.1.57), encoded by DelCs14_3889 or MetaCyc_GH2F_1012_MONOMER or MetaCyc_GH2F_3950_MONOMER.
- H(+) + spermidine(3+) + 5'-S-methyl-5'-thioadenosine ⇌ putrescine + S-adenosylmethioninaminium in the intracellular. S-adenosylmethioninamine:putrescine 3-aminopropyltransferase (EC 2.5.1.16), encoded by DelCs14_2069 or DelCs14_5794 or MetaCyc_GH2F_5877_MONOMER or MetaCyc_GH2F_2101_MONOMER.
- H(+) + 5'-S-methyl-5'-thioadenosine + spermine(4+) ⇌ spermidine(3+) + S-adenosylmethioninaminium in the intracellular. S-adenosylmethioninamine:spermidine 3-aminopropyltransferase (EC 2.5.1.16, 2.5.1.22), encoded by DelCs14_2069 or DelCs14_5794 or MetaCyc_GH2F_5877_MONOMER.
- H(+) + S-adenosyl-L-methionine ⇌ CO(2) + S-adenosylmethioninaminium in the intracellular. S-adenosyl-L-methionine carboxy-lyase [(5-deoxy-5-adenosyl)(3-aminopropyl)methylsulfonium-forming] (EC 4.1.1.50), encoded by MetaCyc_GH2F_5877_MONOMER.
- 2 H(+) + urea + H2O ⇌ CO(2) + 2 NH4(+) in the intracellular. Urea amidohydrolase (EC 3.5.1.5), encoded by DelCs14_5331 or DelCs14_5333 or DelCs14_5334 or MetaCyc_GH2F_5413_MONOMER or MetaCyc_GH2F_5415_MONOMER or MetaCyc_GH2F_5416_MONOMER.
- CO(2) + succinate(2-) + trans-4-hydroxy-L-proline zwitterion ⇌ L-proline + 2-oxoglutarate + dioxygen in the intracellular. L-Proline,2-oxoglutarate:oxygen oxidoreductase (4-hydroxylating) (EC 1.14.11.-, 1.14.11.2, 1.14.11.29), encoded by DelCs14_1329.
- 2-oxoglutarate + 4-hydroxy-L-glutamate(1-) ⇌ L-glutamate + D-4-hydroxy-2-oxoglutarate in the intracellular. L-erythro-4-hydroxyglutamate:2-oxoglutarate aminotransferase (EC 2.6.1.1, 2.6.1.23), encoded by DelCs14_0830.
- pyruvate + glyoxylate ⇌ D-4-hydroxy-2-oxoglutarate in the intracellular. D-4-Hydroxy-2-oxoglutarate glyoxylate-lyase (EC 4.1.1.3, 4.1.2.14, 4.1.3.16), encoded by DelCs14_3054.
- 4-hydroxy-L-glutamate(1-) + oxaloacetate ⇌ D-4-hydroxy-2-oxoglutarate + D-aspartate(1-) in the intracellular. D-Aspartate:2-oxoglutarate aminotransferase (EC 2.6.1.21), encoded by DelCs14_0830.
- L-ornithinium(1+) + N-acetyl-L-glutamate(2-) ⇌ N(2)-acetyl-L-ornithine zwitterion + L-glutamate in the intracellular. N2-Acetyl-L-ornithine:L-glutamate N-acetyltransferase (EC 2.3.1.35), encoded by DelCs14_1114 or DelCs14_0239 or DelCs14_4938 or MetaCyc_GH2F_1131_MONOMER.
- H2O + N(2)-acetyl-L-ornithine zwitterion ⇌ L-ornithinium(1+) + acetate in the intracellular. N2-Acetyl-L-ornithine amidohydrolase (EC 3.5.1.14, 3.5.1.16), encoded by DelCs14_0239 or DelCs14_4938 or DelCs14_1114 or MetaCyc_GH2F_239_MONOMER or MetaCyc_GH2F_5018_MONOMER.
- H2O + L-argininium(1+) ⇌ L-ornithinium(1+) + urea in the intracellular. L-Arginine amidinohydrolase (EC 3.5.3.1), encoded by DelCs14_5850 or MetaCyc_GH2F_5933_MONOMER.
- L-ornithinium(1+) ⇌ L-proline + NH4(+) in the intracellular. L-ornithine ammonia-lyase (cyclizing; L-proline-forming) (EC 4.3.1.12), encoded by DelCs14_4535 or DelCs14_5849 or MetaCyc_GH2F_5932_MONOMER.
- H2O + 4-guanidiniumylbutanamide(1+) ⇌ 4-guanidinobutanoic acid zwitterion + NH4(+) in the intracellular. 4-Guanidinobutanamide amidohydrolase (EC 3.5.1.4), encoded by DelCs14_1305 or DelCs14_3162 or DelCs14_3930 or MetaCyc_GH2F_186_MONOMER or MetaCyc_GH2F_1186_MONOMER or MetaCyc_GH2F_1329_MONOMER or MetaCyc_GH2F_3992_MONOMER or MetaCyc_GH2F_4672_MONOMER or MetaCyc_GH2F_5020_MONOMER or MetaCyc_GH2F_5169_MONOMER or MetaCyc_GH2F_3214_MONOMER.
- H2O + agmatinium(2+) ⇌ N-carbamoylputrescinium(1+) + NH4(+) in the intracellular. Agmatine iminohydrolase (EC 3.5.3.12), encoded by DelCs14_3637 or MetaCyc_GH2F_3691_MONOMER.
- 2 H(+) + N-carbamoylputrescinium(1+) + H2O ⇌ putrescine + CO(2) + NH4(+) in the intracellular. N-Carbamoylputrescine amidohydrolase (EC 3.5.1.53), no gene assigned.
- H(+) + L-argininium(1+) ⇌ CO(2) + agmatinium(2+) in the intracellular. L-arginine carboxy-lyase (agmatine-forming) (EC 4.1.1.19), encoded by DelCs14_3685 or DelCs14_3777 or MetaCyc_GH2F_3739_MONOMER.
- H2O + agmatinium(2+) ⇌ urea + putrescine in the intracellular. Agmatine amidinohydrolase (EC 3.5.3.11), encoded by DelCs14_1490 or MetaCyc_GH2F_1515_MONOMER.
- putrescine + acetate ⇌ N-acetylputrescinium + H2O in the intracellular. N-Acetylputrescine acetylhydrolase (EC 3.5.1.62), encoded by DelCs14_3889.
- H2O + creatine zwitterion ⇌ urea + sarcosine in the intracellular. Creatine amidinohydrolase (EC 3.5.3.3), no gene assigned.
- 2 H(+) + N-carbamoylsarcosinate + H2O ⇌ CO(2) + NH4(+) + sarcosine in the intracellular. N-Carbamoylsarcosine amidohydrolase (EC 3.5.1.59), encoded by MetaCyc_GH2F_1792_MONOMER.
- 2 H(+) + N(2)-(3-carboxylatopropionyl)-L-arginine(1-) + 2 H2O ⇌ N(2)-succinyl-L-ornithinate(1-) + CO(2) + 2 NH4(+) in the intracellular. N2-succinyl-L-arginine iminohydrolase (decarboxylating) (EC 2.6.1.69, 3.5.3.23), no gene assigned.
- 3 H(+) + urea-1-carboxylate + H2O ⇌ 2 CO(2) + 2 NH4(+) in the intracellular. urea-1-carboxylate amidohydrolase (EC 3.5.1.54), encoded by MetaCyc_GH2F_9_MONOMER.
- 3 H(+) + carbamoyl phosphate(2-) + 2 ADP + phosphate ⇌ CO(2) + NH4(+) + H2O + 2 ATP in the intracellular. Carbon-dioxide:ammonia ligase (ADP-forming,carbamate-phosphorylating) (EC 6.3.4.16), encoded by MetaCyc_GH2F_1948_MONOMER.
- 2 H(+) + carbamoyl phosphate(2-) + ADP ⇌ CO(2) + NH4(+) + ATP in the intracellular. ATP:carbamate phosphotransferase (EC 2.7.2.2), no gene assigned.
- H(+) + creatinine + H2O ⇌ NH4(+) + N-methylhydantoin in the intracellular. Creatinine iminohydrolase (EC 3.5.4.1, 3.5.4.21), encoded by DelCs14_1849 or MetaCyc_GH2F_1873_MONOMER.
- 2 H(+) + N-carbamoylsarcosinate + ADP + phosphate ⇌ N-methylhydantoin + 2 H2O + ATP in the intracellular. N-Methylimidazolidine-2,4-dione amidohydrolase (ATP-hydrolysing) (EC 3.5.2.14), encoded by DelCs14_0963 or DelCs14_0964 or MetaCyc_GH2F_980_MONOMER.
- N(2)-succinyl-L-ornithinate(1-) + 2-oxoglutarate ⇌ N-succinyl-L-glutamic 5-semialdehyde(2-) + L-glutamate in the intracellular. N2-succinyl-L-ornithine:2-oxoglutarate 5-aminotransferase (EC 2.6.1.81), no gene assigned.
- H2O + L-glutamic 5-semialdehyde zwitterion + NAD(+) ⇌ 2 H(+) + NADH(2-) + L-glutamate in the intracellular. L-Glutamate 5-semialdehyde:NAD+ oxidoreductase (EC 1.5.1.12), encoded by DelCs14_0653.
- ATP + L-glutamate ⇌ L-gamma-glutamyl phosphate(2-) + ADP in the intracellular. ATP:L-glutamate 5-phosphotransferase (EC 2.7.2.11), encoded by DelCs14_1127 or MetaCyc_GH2F_1145_MONOMER.
- H(+) + L-gamma-glutamyl phosphate(2-) + NADPH ⇌ L-glutamic 5-semialdehyde zwitterion + NADP(+) + phosphate in the intracellular. L-glutamate-5-semialdehyde:NADP+ 5-oxidoreductase (phosphorylating) (EC 1.2.1.41), encoded by DelCs14_5877 or MetaCyc_GH2F_5971_MONOMER.
- H(+) + H2O + (S)-1-pyrroline-5-carboxylate ⇌ L-glutamic 5-semialdehyde zwitterion in the intracellular. R03314, no gene assigned.
- 2 H(+) + (S)-1-pyrroline-5-carboxylate + NADPH ⇌ L-proline + NADP(+) in the intracellular. L-Proline:NADP+ 5-oxidoreductase (EC 1.5.1.2), encoded by DelCs14_5505 or DelCs14_0653 or MetaCyc_GH2F_5588_MONOMER.
- H(+) + H(+) + NADPH + 1-pyrroline-3-hydroxy-5-carboxylate ⇌ NADP(+) + trans-4-hydroxy-L-proline zwitterion in the intracellular. trans-4-Hydroxy-L-proline:NADP+ 5-oxidoreductase (EC 1.5.1.12, 1.5.1.2), encoded by DelCs14_5505.
- H(+) + H(+) + NADH(2-) + 1-pyrroline-3-hydroxy-5-carboxylate ⇌ NAD(+) + trans-4-hydroxy-L-proline zwitterion in the intracellular. trans-4-Hydroxy-L-proline:NAD+ 5-oxidoreductase (EC 1.5.1.12, 1.5.1.2), encoded by DelCs14_5505.
- H(+) + FADH2 + 1-pyrroline-3-hydroxy-5-carboxylate ⇌ trans-4-hydroxy-L-proline zwitterion + FAD in the intracellular. trans-4-Hydroxy-L-proline:(acceptor) oxidoreductase (EC 1.5.-.-, 1.5.1.12, 1.5.99.8), encoded by DelCs14_5505.
- H(+) + H(+) + NADH(2-) + (S)-1-pyrroline-5-carboxylate ⇌ L-proline + NAD(+) in the intracellular. L-Proline:NAD+ 5-oxidoreductase (EC 1.5.1.2, 1.5.99.8), encoded by DelCs14_5505 or DelCs14_0653.
- 2 H2O + NAD(+) + 1-pyrroline-3-hydroxy-5-carboxylate ⇌ H(+) + NADH(2-) + 4-hydroxy-L-glutamate(1-) in the intracellular. L-1-Pyrroline-3-hydroxy-5-carboxylate:NAD+ oxidoreductase (EC 1.5.1.-, 1.5.1.12), encoded by DelCs14_0653 or MetaCyc_GH2F_670_MONOMER.
- 2 H2O + NADP(+) + 1-pyrroline-3-hydroxy-5-carboxylate ⇌ H(+) + 4-hydroxy-L-glutamate(1-) + NADPH in the intracellular. L-1-Pyrroline-3-hydroxy-5-carboxylate:NADP+ oxidoreductase (EC 1.5.1.12), encoded by DelCs14_0653.
- H2O + L-4-hydroxyglutamate semialdehyde + NAD(+) ⇌ 2 H(+) + NADH(2-) + 4-hydroxy-L-glutamate(1-) in the intracellular. L-erythro-4-Hydroxyglutamate:NAD+ oxidoreductase (EC 1.5.1.12, 1.5.99.8), encoded by DelCs14_0653.
- H2O + 4-ammoniobutanal + NAD(+) ⇌ 2 H(+) + NADH(2-) + 4-aminobutanoate in the intracellular. 4-aminobutanal:NAD+ 1-oxidoreductase (EC 1.2.1.-, 1.2.1.19, 1.2.1.3), encoded by DelCs14_0250 or DelCs14_0339 or DelCs14_0950 or DelCs14_1969.
- H2O + 4-ammoniobutanal + NADP(+) ⇌ 2 H(+) + 4-aminobutanoate + NADPH in the intracellular. 4-Aminobutyraldehyde:NAD+ oxidoreductase (EC 1.2.1.3), encoded by DelCs14_0250 or DelCs14_0339 or DelCs14_0950 or DelCs14_1969.
- 2 H(+) + NADH(2-) + 4-acetamidobutanoate ⇌ 4-acetamidobutanal + H2O + NAD(+) in the intracellular. N4-Acetylaminobutanal:NAD+ oxidoreductase (EC 1.2.1.3), encoded by DelCs14_0250 or DelCs14_0339 or DelCs14_0950 or DelCs14_1969 or MetaCyc_GH2F_250_MONOMER or MetaCyc_GH2F_901_MONOMER or MetaCyc_GH2F_967_MONOMER or MetaCyc_GH2F_1998_MONOMER or MetaCyc_GH2F_3472_MONOMER.
- 2 H(+) + NADH(2-) + N-(3-carboxylatopropanoyl)-L-glutamate(3-) ⇌ N-succinyl-L-glutamic 5-semialdehyde(2-) + H2O + NAD(+) in the intracellular. N-succinyl-L-glutamate 5-semialdehyde:NAD+ oxidoreductase (EC 1.2.1.71), encoded by MetaCyc_GH2F_250_MONOMER or MetaCyc_GH2F_901_MONOMER or MetaCyc_GH2F_967_MONOMER or MetaCyc_GH2F_1998_MONOMER or MetaCyc_GH2F_3472_MONOMER.
- H(+) + AH2 + (S)-1-pyrroline-5-carboxylate ⇌ L-proline + an oxidized electron acceptor in the intracellular. L-proline:(acceptor) oxidoreductase (EC 1.5.99.8), encoded by DelCs14_0653 or DelCs14_5505.
- H(+) + 2 H2O + 2 L-citrulline zwitterion + 2 nitric oxide + NADP(+) ⇌ 2 H(+) + 2 N(omega)-hydroxyarginine + 2 dioxygen + NADPH in the intracellular. N-(omega)-Hydroxyarginine,NADPH:oxygen oxidoreductase (nitric-oxide-forming) (EC 1.14.13.165, 1.14.13.39), encoded by MetaCyc_GH2F_481_MONOMER or MetaCyc_GH2F_1587_MONOMER or MetaCyc_GH2F_2805_MONOMER or MetaCyc_GH2F_3493_MONOMER.
- H(+) + dioxygen + NADPH + L-argininium(1+) ⇌ H(+) + N(omega)-hydroxyarginine + H2O + NADP(+) in the intracellular. L-Arginine,NADPH:oxygen oxidoreductase (N-(omega)-hydroxyarginine-forming) (EC 1.14.13.165, 1.14.13.39), encoded by MetaCyc_GH2F_481_MONOMER or MetaCyc_GH2F_1587_MONOMER or MetaCyc_GH2F_2805_MONOMER or MetaCyc_GH2F_3493_MONOMER.
- 4 H2O + 2 L-citrulline zwitterion + 2 nitric oxide + 3 NADP(+) ⇌ H(+) + 4 dioxygen + 3 NADPH + 2 L-argininium(1+) in the intracellular. L-Arginine,NADPH:oxygen oxidoreductase (nitric-oxide-forming) (EC 1.14.13.165, 1.14.13.39), encoded by MetaCyc_GH2F_481_MONOMER or MetaCyc_GH2F_1587_MONOMER or MetaCyc_GH2F_2805_MONOMER or MetaCyc_GH2F_3493_MONOMER.
- L-argininium(1+) + fumarate(2-) ⇌ (N(omega)-L-arginino)succinate(1-) in the intracellular. 2-(Nomega-L-arginino)succinate arginine-lyase (fumarate-forming) (EC 4.3.2.1), encoded by DelCs14_1296 or MetaCyc_GH2F_1320_MONOMER.
- H(+) + diphosphate(3-) + AMP + (N(omega)-L-arginino)succinate(1-) ⇌ L-citrulline zwitterion + ATP + L-aspartate(1-) in the intracellular. L-Citrulline:L-aspartate ligase (AMP-forming) (EC 6.3.4.5), encoded by DelCs14_2078 or MetaCyc_GH2F_2110_MONOMER.
- H2O + N-acetyl-L-citrullinate ⇌ L-citrulline zwitterion + acetate in the intracellular. N-acetyl-L-citrulline amidohydrolase (EC 3.5.1.16, 3.5.1.-), encoded by DelCs14_0239 or DelCs14_4938 or MetaCyc_GH2F_239_MONOMER or MetaCyc_GH2F_5018_MONOMER.
- H(+) + L-citrulline zwitterion + phosphate ⇌ L-ornithinium(1+) + carbamoyl phosphate(2-) in the intracellular. Carbamoyl-phosphate:L-ornithine carbamoyltransferase (EC 2.1.3.3), encoded by MetaCyc_GH2F_4584_MONOMER.
- succinate(2-) + L-glutamate ⇌ N-(3-carboxylatopropanoyl)-L-glutamate(3-) + H2O in the intracellular. N-succinyl-L-glutamate amidohydrolase (EC 3.5.1.96), encoded by MetaCyc_GH2F_5793_MONOMER.
- ATP + N-acetyl-L-glutamate(2-) ⇌ N-acetyl-L-gamma-glutamyl phosphate(3-) + ADP in the intracellular. ATP:N-acetyl-L-glutamate 5-phosphotransferase (EC 2.7.2.8), encoded by DelCs14_5193 or MetaCyc_GH2F_5275_MONOMER.
- creatinine + H2O ⇌ creatine zwitterion in the intracellular. Creatinine amidohydrolase (EC 3.5.2.10), encoded by DelCs14_0534 or MetaCyc_GH2F_541_MONOMER.

Genes: DelCs14_5331, DelCs14_5333, DelCs14_5334, MetaCyc_GH2F_5413_MONOMER, MetaCyc_GH2F_5415_MONOMER, MetaCyc_GH2F_5416_MONOMER, DelCs14_2078, MetaCyc_GH2F_2110_MONOMER, DelCs14_1296, MetaCyc_GH2F_1320_MONOMER, DelCs14_0212, DelCs14_1472, DelCs14_0830, DelCs14_1056, DelCs14_1057, DelCs14_3887, MetaCyc_GH2F_1497_MONOMER, MetaCyc_GH2F_3701_MONOMER, MetaCyc_GH2F_212_MONOMER, DelCs14_1613, DelCs14_0508, MetaCyc_GH2F_1638_MONOMER, MetaCyc_GH2F_515_MONOMER, MetaCyc_GH2F_1073_MONOMER, MetaCyc_GH2F_1947_MONOMER, DelCs14_0653, MetaCyc_GH2F_670_MONOMER, DelCs14_2069, DelCs14_5794, MetaCyc_GH2F_5877_MONOMER, MetaCyc_GH2F_2101_MONOMER, DelCs14_5850, MetaCyc_GH2F_5933_MONOMER, DelCs14_1114, DelCs14_2238, MetaCyc_GH2F_2285_MONOMER, MetaCyc_GH2F_1131_MONOMER, DelCs14_5193, MetaCyc_GH2F_5275_MONOMER, DelCs14_2535, DelCs14_5656, MetaCyc_GH2F_2582_MONOMER, MetaCyc_GH2F_5739_MONOMER, DelCs14_3102, DelCs14_4508, MetaCyc_GH2F_139_MONOMER, MetaCyc_GH2F_3154_MONOMER, MetaCyc_GH2F_4022_MONOMER, MetaCyc_GH2F_4583_MONOMER, DelCs14_0239, DelCs14_4938, MetaCyc_GH2F_239_MONOMER, MetaCyc_GH2F_5018_MONOMER, DelCs14_5505, MetaCyc_GH2F_5588_MONOMER, DelCs14_1329, DelCs14_3054, DelCs14_0963, DelCs14_0964, MetaCyc_GH2F_980_MONOMER, DelCs14_1305, DelCs14_3162, DelCs14_3930, MetaCyc_GH2F_186_MONOMER, MetaCyc_GH2F_1186_MONOMER, MetaCyc_GH2F_1329_MONOMER, MetaCyc_GH2F_3992_MONOMER, MetaCyc_GH2F_4672_MONOMER, MetaCyc_GH2F_5020_MONOMER, MetaCyc_GH2F_5169_MONOMER, MetaCyc_GH2F_3214_MONOMER, DelCs14_3685, DelCs14_3777, MetaCyc_GH2F_3739_MONOMER, DelCs14_1490, MetaCyc_GH2F_1515_MONOMER, DelCs14_3637, MetaCyc_GH2F_3691_MONOMER, DelCs14_1127, MetaCyc_GH2F_1145_MONOMER, DelCs14_5877, MetaCyc_GH2F_5971_MONOMER, DelCs14_0250, DelCs14_0339, DelCs14_0950, DelCs14_1969, DelCs14_3889, MetaCyc_GH2F_1012_MONOMER, MetaCyc_GH2F_3950_MONOMER, MetaCyc_GH2F_250_MONOMER, MetaCyc_GH2F_901_MONOMER, MetaCyc_GH2F_967_MONOMER, MetaCyc_GH2F_1998_MONOMER, MetaCyc_GH2F_3472_MONOMER, DelCs14_4535, DelCs14_5849, MetaCyc_GH2F_5932_MONOMER, DelCs14_0534, MetaCyc_GH2F_541_MONOMER, DelCs14_1849, MetaCyc_GH2F_1873_MONOMER, MetaCyc_GH2F_481_MONOMER, MetaCyc_GH2F_1587_MONOMER, MetaCyc_GH2F_2805_MONOMER, MetaCyc_GH2F_3493_MONOMER, MetaCyc_GH2F_9_MONOMER, MetaCyc_GH2F_1948_MONOMER, MetaCyc_GH2F_1792_MONOMER, MetaCyc_GH2F_4584_MONOMER, MetaCyc_GH2F_5793_MONOMER

Subsystem: Arginine and proline metabolism